Organism: Erigeron canadensis
Source: MapMan bin assignment (PLAZA 5.0)

Genes assigned to this bin (1):
- ECA248G3600

MapMan bin: Protein biosynthesis > ribosome biogenesis > rRNA biosynthesis > rRNA transcription > rDNA transcriptional regulator (MAS2)
Identifier: 17.1.1.1.3
Parent bin: Protein biosynthesis > ribosome biogenesis > rRNA biosynthesis > rRNA transcription
